Serine biosynthesis in Francisella tularensis sub tularensis SCHU S4

Genome GCF_000008985.1 (Gammaproteobacteria); 4 of 4 orthologous groups present.

- SerA, Phosphoglycerate dehydrogenase (COG0111; EC 1.1.1.95): FTT_RS06400 (WP_003029527.1, 411 aa)
- SerC, Phosphoserine aminotransferase (COG1932; EC 2.6.1.52): FTT_RS02875 (WP_003023274.1, 350 aa)
- SerB, Phosphoserine phosphatase (COG0560; EC 3.1.3.3): FTT_RS02925 (WP_003023286.1, 216 aa), FTT_RS04125 (WP_003020703.1, 428 aa)
- GlyA, Glycine/serine hydroxymethyltransferase (COG0112; EC 2.1.2.1): FTT_RS06455 (WP_003021543.1, 417 aa)
